Fatty acid biosynthesis in Actinomadura soli

Class: Lipid metabolism. Proteins placed by automatic annotation (unreviewed entries).

Member: beta-ketoacyl-[acyl-carrier-protein] synthase III (EC 2.3.1.180). Genes: fabH (ETD83_14405, A0A5C4JCH3)
  malonyl-[ACP] + acetyl-CoA + H(+) = 3-oxobutanoyl-[ACP] + CO2 + CoA [RHEA:12080]
Member: beta-ketoacyl-[acyl-carrier-protein] synthase I (EC 2.3.1.41); beta-ketoacyl-[acyl-carrier-protein] synthase II (EC 2.3.1.179). Genes: ETD83_14415 (A0A5C4JCW8)
  a fatty acyl-[ACP] + malonyl-[ACP] + H(+) = a 3-oxoacyl-[ACP] + holo-[ACP] + CO2 [RHEA:22836]
  (9Z)-hexadecenoyl-[ACP] + malonyl-[ACP] + H(+) = 3-oxo-(11Z)-octadecenoyl-[ACP] + holo-[ACP] + CO2 [RHEA:55040]
Other members. Genes: acpP (ETD83_14410, A0A5C4JDA2), ETD83_12365 (A0A5C4JE18)
